Organism: Oropetium thomaeum
Source: MapMan bin assignment (PLAZA 5.0)

Uridylate kinase (5):
Ot_Chr10_gn30117, Ot_Chr6_g23797, Ot_Chr1_g04398, Ot_Chr7_gn37928, Ot_Un194_g26923

Plastidial UMP kinase (1):
Ot_Chr3_g10030

MapMan bin: Nucleotide metabolism > pyrimidines > phosphotransfers
Identifier: 6.2.3
Parent bin: Nucleotide metabolism > pyrimidines
Child terms with annotated genes: Nucleotide metabolism > pyrimidines > phosphotransfers > uridylate kinase (5); Nucleotide metabolism > pyrimidines > phosphotransfers > plastidial UMP kinase (PUMPKIN) (1)
